RNA polymerase - Ferroplasma acidarmanus
KEGG pathway fac03020
Organism: Ferroplasma acidarmanus (Prokaryotes > Archaea > Thermoplasmatota > Ferroplasma)
The steps and any description are KEGG's general ones. This genome's genes are matched to them by orthology.
Class: Genetic Information Processing > Transcription

## Genes
* FACI_IFERC01G1179: hypothetical protein [K13798; EC 2.7.7.6]
* FACI_IFERC01G1178: hypothetical protein [K03041; EC 2.7.7.6]
* FACI_IFERC01G1177: hypothetical protein [K03042; EC 2.7.7.6]
* FACI_IFERC01G1252: hypothetical protein [K03047; EC 2.7.7.6]
* [EC:2.7.7.6]
* FACI_IFERC01G0756: DNA-directed RNA polymerase subunit L [K03056; EC 2.7.7.6]
* FACI_IFERC01G1479: DNA-directed RNA polymerase subunit E' [K03049; EC 2.7.7.6]
* FACI_IFERC01G1180: DNA-directed RNA polymerase subunit H [K03053; EC 2.7.7.6]
* FACI_IFERC01G0872: DNA-directed RNA polymerase subunit K [K03055; EC 2.7.7.6]
* FACI_IFERC01G0699: DNA-directed RNA polymerase subunit N [K03058; EC 2.7.7.6]
* FACI_IFERC01G1020: hypothetical protein [K03059; EC 2.7.7.6]
